Organism: Secale cereale
Source: MapMan bin assignment (PLAZA 5.0)

Genes assigned to this bin (1):
- GWHGASIY016193

MapMan bin: Vesicle trafficking > endocytic trafficking > ESCRT-mediated sorting > ESCRT-I complex > component VPS28
Identifier: 22.4.1.1.2
Parent bin: Vesicle trafficking > endocytic trafficking > ESCRT-mediated sorting > ESCRT-I complex
